Inositol phosphate metabolism in Weissella confusa LBAE C39 2
Subsystem of AGORA2 Weissella confusa LBAE C39 2, a genome-scale metabolic model of Weissella confusa LBAE C39 2, version 2.01. It holds 3 reactions and 1 gene.

reaction | equation | compartment | EC | gene rule | PMID
Myo-Inositol 1-Phosphatase | H2O + 1D-myo-inositol 1-phosphate(2-) → myo-inositol + phosphate | cytosol | 3.1.3.25 | g.24438.CDS.1033 | -
Myo-Inositol 3-Phosphatase | H2O + 1D-myo-inositol 3-phosphate(2-) → myo-inositol + phosphate | cytosol | 3.1.3.25 | g.24438.CDS.1033 | -
Myo-Inositol 4-Phosphatase | H2O + 1D-myo-inositol 4-phosphate(2-) → myo-inositol + phosphate | cytosol | 3.1.3.25 | g.24438.CDS.1033 | -